Organism: Domibacillus epiphyticus. Proteins placed by automatic annotation (unreviewed entries).

Sub-pathway: S-methyl-5-thio-alpha-D-ribose 1-phosphate from S-methyl-5'-thioadenosine (hydrolase route)
Step 1 of 2: adenosylhomocysteine nucleosidase (EC 3.2.2.9); methylthioadenosine nucleosidase (EC 3.2.2.16). Genes: mtnN (BTO28_06585, A0A1V2A9G6)
  S-methyl-5'-thioadenosine + H2O = 5-(methylsulfanyl)-D-ribose + adenine [RHEA:13617]
  S-adenosyl-L-homocysteine + H2O = S-(5-deoxy-D-ribos-5-yl)-L-homocysteine + adenine [RHEA:17805]
  5'-deoxyadenosine + H2O = 5-deoxy-D-ribose + adenine [RHEA:29859]
Step 2 of 2: S-methyl-5-thioribose kinase (EC 2.7.1.100). Genes: mtnK (BTO28_04670, A0A1V2AAF5)
  5-(methylsulfanyl)-D-ribose + ATP = 5-(methylsulfanyl)-alpha-D-ribose 1-phosphate + ADP + H(+) [RHEA:22312]

Sub-pathway: L-methionine from S-methyl-5-thio-alpha-D-ribose 1-phosphate
Step 1 of 6: S-methyl-5-thioribose-1-phosphate isomerase (EC 5.3.1.23). Genes: mtnA (BTO28_04675, A0A1V2A9W3)
  5-(methylsulfanyl)-alpha-D-ribose 1-phosphate = 5-(methylsulfanyl)-D-ribulose 1-phosphate [RHEA:19989]
Step 2 of 6: methylthioribulose 1-phosphate dehydratase (EC 4.2.1.109). Genes: mtnB (BTO28_04650, A0A1V2AA18)
  5-(methylsulfanyl)-D-ribulose 1-phosphate = 5-methylsulfanyl-2,3-dioxopentyl phosphate + H2O [RHEA:15549]
Step 3 of 6: 2,3-diketo-5-methylthiopentyl-1-phosphate enolase (EC 5.3.2.5). Genes: mtnW (BTO28_04660, A0A1V2AAC3)
  5-methylsulfanyl-2,3-dioxopentyl phosphate = 2-hydroxy-5-methylsulfanyl-3-oxopent-1-enyl phosphate [RHEA:18769]
Step 4 of 6: 2-hydroxy-3-keto-5-methylthiopentenyl-1-phosphate phosphatase (EC 3.1.3.87). Genes: mtnX (BTO28_04655, A0A1V2A9X5)
  2-hydroxy-5-methylsulfanyl-3-oxopent-1-enyl phosphate + H2O = 1,2-dihydroxy-5-(methylsulfanyl)pent-1-en-3-one + phosphate [RHEA:14481]
Step 5 of 6: acireductone dioxygenase (Ni(2+)-requiring) (EC 1.13.11.53); acireductone dioxygenase (Fe(2+)-requiring) (EC 1.13.11.54). Genes: mtnD (BTO28_04645, A0A1V2A9V8)
  1,2-dihydroxy-5-(methylsulfanyl)pent-1-en-3-one + O2 = 3-(methylsulfanyl)propanoate + CO + formate + 2 H(+) [RHEA:14161]
  1,2-dihydroxy-5-(methylsulfanyl)pent-1-en-3-one + O2 = 4-methylsulfanyl-2-oxobutanoate + formate + 2 H(+) [RHEA:24504]

Pathway: L-methionine biosynthesis via salvage pathway (amino-acid biosynthesis) in Domibacillus epiphyticus.
